Pathway: Tyrosine metabolism - Terrisporobacter vanillatitrophus
KEGG pathway tvt00350
Organism: Terrisporobacter vanillatitrophus (Prokaryotes > Bacteria > Clostridia > Terrisporobacter)
Derived from the reference map by orthology, which does not show that the pathway is active here.
Only part of this genome's gene assignments is listed here.
Class: Metabolism > Amino acid metabolism

Reactions
- L-Tyrosine <=> 3-(4-Hydroxyphenyl)pyruvate. L-Tyrosine + 2-Oxoglutarate <=> 3-(4-Hydroxyphenyl)pyruvate + L-Glutamate (R00734, EC 2.6.1.1, 2.6.1.9). Catalysed by histidinol-phosphate aminotransferase: hisC_1 (TVTCOM_19010); aspartate aminotransferase: dapX_1 (TVTCOM_22970).
- 3,4-Dihydroxyphenylethyleneglycol <=> 3,4-Dihydroxymandelaldehyde. 3,4-Dihydroxyphenylethyleneglycol + NAD+ <=> 3,4-Dihydroxymandelaldehyde + NADH + H+ (R04880, EC 1.1.1.1). Catalysed by acetaldehyde dehydrogenase / alcohol dehydrogenase: adhE_1 (TVTCOM_05440), adhE_2 (TVTCOM_30030), adhE_3 (TVTCOM_30090).
